Organism: Palleronia caenipelagi. Proteins placed by automatic annotation (unreviewed entries).

Member: phosphogluconate dehydratase (EC 4.2.1.12). Genes: edd (FEV53_11705, A0A547PXR0)
  6-phospho-D-gluconate = 2-dehydro-3-deoxy-6-phospho-D-gluconate + H2O [RHEA:17277]

Pathway: Entner-Doudoroff pathway (carbohydrate metabolism) in Palleronia caenipelagi.
